Organism: Lolium perenne
Source: MapMan bin assignment (PLAZA 5.0)

Genes assigned to this bin (1):
- V3.Lp_chr3_0G3824

MapMan bin: Protein homeostasis > ubiquitin-proteasome system > N-degron pathways > Arg/N-degron pathway > Arg/N-recognin activities > type-I-residues E3 ubiquitin ligase (PRT6)
Identifier: 19.2.1.2.2.1
Parent bin: Protein homeostasis > ubiquitin-proteasome system > N-degron pathways > Arg/N-degron pathway > Arg/N-recognin activities
